Organism: Oryza sativa ssp. indica
Source: MapMan bin assignment (PLAZA 5.0)

Ligase (2):
OsR498G0611987700.01, OsR498G1018282900.01

Ligase (2):
OsR498G0204798400.01 OsR498G0509745600.01

Ligase (2):
OsR498G0204872300.01, OsR498G0613053500.01

Ligase (3):
OsR498G0917309800.01, OsR498G0917762300.01, OsR498G0100064800.01

Ligase (2):
OsR498G0306468000.01 OsR498G0204343600.01

Ligase (4):
OsR498G0102228800.01, OsR498G0305438500.01, OsR498G1018657900.01, OsR498G0612595200.01

Ligase (1):
OsR498G1221757300.01

Ligase heterodimer (2):
OsR498G0511329100.01, OsR498G1018659800.01

Ligase (2):
OsR498G1221500100.01, OsR498G0713578300.01

Ligase (3):
OsR498G0101334700.01, OsR498G1120491500.01, OsR498G0305402300.01

Ligase (2):
OsR498G0204019800.01 OsR498G0815686000.01

Ligase (1):
OsR498G0509797500.01

Ligase (2):
OsR498G0101977200.01, OsR498G1221785200.01

Ligase (7):
OsR498G0101059100.01, OsR498G0204671400.01, OsR498G0815347600.01, OsR498G0714947400.01, OsR498G0409501800.01, OsR498G0815197900.01, OsR498G0815763300.01

Ligase (4):
OsR498G0713572900.01, OsR498G0306856700.01, OsR498G1019009500.01, OsR498G0305896800.01

Ligase (3):
OsR498G1221394200.01 OsR498G0714319700.01 OsR498G0100979000.01

Ligase (3):
OsR498G0202936700.01, OsR498G0100191900.01, OsR498G0204553900.01

Ligase (2):
OsR498G0305217400.01, OsR498G0917940000.01

Ligase (1):
OsR498G0100287200.01

Ligase (3):
OsR498G0100634200.01, OsR498G0202864400.01, OsR498G1018557000.01

Amidotransferase complex (3):
OsR498G0409363800.01 OsR498G1120315000.01 OsR498G0306681100.01

Ligase (3):
OsR498G0408467900.01, OsR498G0816541900.01, OsR498G0611472900.01

MapMan bin: Protein biosynthesis > aminoacyl-tRNA synthetase activities
Identifier: 17.2
Parent bin: Protein biosynthesis
Child terms with annotated genes: Protein biosynthesis > aminoacyl-tRNA synthetase activities > alanine-tRNA ligase (2); Protein biosynthesis > aminoacyl-tRNA synthetase activities > histidine-tRNA ligase (2); Protein biosynthesis > aminoacyl-tRNA synthetase activities > isoleucine-tRNA ligase (2); Protein biosynthesis > aminoacyl-tRNA synthetase activities > leucine-tRNA ligase (3); Protein biosynthesis > aminoacyl-tRNA synthetase activities > lysine-tRNA ligase (2); Protein biosynthesis > aminoacyl-tRNA synthetase activities > methionine-tRNA ligase (4); Protein biosynthesis > aminoacyl-tRNA synthetase activities > phenylalanine-tRNA ligase (1); Protein biosynthesis > aminoacyl-tRNA synthetase activities > phenylalanine-tRNA ligase heterodimer (2); Protein biosynthesis > aminoacyl-tRNA synthetase activities > proline-tRNA ligase (2); Protein biosynthesis > aminoacyl-tRNA synthetase activities > serine-tRNA ligase (3); Protein biosynthesis > aminoacyl-tRNA synthetase activities > threonine-tRNA ligase (2); Protein biosynthesis > aminoacyl-tRNA synthetase activities > arginine-tRNA ligase (1); Protein biosynthesis > aminoacyl-tRNA synthetase activities > tryptophan-tRNA ligase (2); Protein biosynthesis > aminoacyl-tRNA synthetase activities > tyrosine-tRNA ligase (7); Protein biosynthesis > aminoacyl-tRNA synthetase activities > valine-tRNA ligase (4); Protein biosynthesis > aminoacyl-tRNA synthetase activities > asparagine-tRNA ligase (3); Protein biosynthesis > aminoacyl-tRNA synthetase activities > aspartate-tRNA ligase (3); Protein biosynthesis > aminoacyl-tRNA synthetase activities > cysteine-tRNA ligase (2); Protein biosynthesis > aminoacyl-tRNA synthetase activities > glutamine-tRNA ligase (1); Protein biosynthesis > aminoacyl-tRNA synthetase activities > glutamate-tRNA ligase (3); Protein biosynthesis > aminoacyl-tRNA synthetase activities > glutamyl-tRNA-dependent amidotransferase complex (3); Protein biosynthesis > aminoacyl-tRNA synthetase activities > glycine-tRNA ligase (3)
